Lysine biosynthesis in unclassified Prevotella (metagenomic species pangenome msp_1249)
Subsystem of Gut microbiome atlas model msp_1249, a genome-scale metabolic model of unclassified Prevotella (metagenomic species pangenome msp_1249). It holds 13 reactions.
The model file names no subsystems; reactions are grouped by the subsystem or pathway that their identifiers have in BiGG, VMH, KEGG or MetaCyc, so a group may be only a fragment of its pathway.

- H2O + N-acetyl-LL-2,6-diaminopimelate => Acetate + LL-2,6-Diaminopimelate in the cytosol. N6-Acetyl-LL-2,6-diaminoheptanedioate amidohydrolase (EC 3.5.1.47), no gene assigned.
- LL-2,6-Diaminopimelate <=> meso-2,6-Diaminopimelate in the cytosol. LL-2,6-Diaminoheptanedioate 2-epimerase (EC 5.1.1.7), no gene assigned.
- H+ + meso-2,6-Diaminopimelate => CO2 + L-Lysine in the cytosol. meso-2,6-Diaminoheptanedioate carboxy-lyase (EC 4.1.1.20), no gene assigned.
- NADH + 2-Oxoglutarate + L-Lysine + H+ => H2O + NAD + Saccharopine in the cytosol. N6-(L-1,3-Dicarboxypropyl)-L-lysine:NAD+ oxidoreductase (EC 1.5.1.7), no gene assigned.
- H2O + NADP + meso-2,6-Diaminopimelate <=> NADPH + NH3 + H+ + L-2-Amino-6-oxopimelate in the cytosol. meso-2,6-diaminoheptanedioate:NADP+ oxidoreductase (deaminating) (EC 1.4.1.16), no gene assigned.
- ATP + meso-2,6-Diaminopimelate + UDP-N-acetylmuramoyl-L-alanyl-D-glutamate => ADP + Phosphate + H+ + UDP-N-acetylmuramoyl-L-alanyl-D-gamma-glutamyl-meso-2-6-diaminopimelate in the cytosol. UDP-N-acetylmuramoyl-L-alanyl-D-glutamate:meso-2,6- (EC 6.3.2.13), no gene assigned.
- ATP + Ala-Ala + UDP-N-acetylmuramoyl-L-alanyl-D-gamma-glutamyl-meso-2-6-diaminopimelate => ADP + Phosphate + H+ + UDP-N-acetylmuramoyl-L-alanyl-D-glutamyl-6-carboxy-L-lysyl-D-alanyl- D-alanine in the cytosol. UDP-N-acetylmuramoyl-L-alanyl-D-glutamyl-meso-2,6- (EC 6.3.2.10, 6.3.2.15), no gene assigned.
- 2-Oxoglutarate + LL-2,6-Diaminopimelate => H2O + L-Glutamate + H+ + tetrahydrodipicolinate in the cytosol. LL-2,6-diaminoheptanedioate:2-oxoglutarate aminotransferase (EC 2.6.1.83), no gene assigned.
- 2-Oxoglutarate + N-acetyl-LL-2,6-diaminopimelate <=> L-Glutamate + L-2-Acetamido-6-oxopimelate in the cytosol. Acetyl-L,L-diaminopimelate aminotransferase (EC 2.6.1.-), no gene assigned.
- 2-Oxoglutarate + N-Succinyl-L-2,6-diaminopimelate <=> L-Glutamate + N-Succinyl-L-2-amino-6-oxopimelate in the cytosol. N-Succinyl-L-2,6-diaminoheptanedioate:2-ocoglytarate (EC 2.6.1.17), no gene assigned.
- H2O + Acetyl-CoA + tetrahydrodipicolinate <=> CoA + L-2-Acetamido-6-oxopimelate in the cytosol. Acetyl-CoA:L-2,3,4,5-tetrahydrodipicolinate N2-acetyltransferase (EC 2.3.1.89), no gene assigned.
- NAD + tetrahydrodipicolinate <=> NADH + H+ + Dihydrodipicolinate in the cytosol. 2,3,4,5-Tetrahydrodipicolinate:NAD+ oxidoreductase (EC 1.3.1.26), no gene assigned.
- NADP + tetrahydrodipicolinate <=> NADPH + H+ + Dihydrodipicolinate in the cytosol. 2,3,4,5-Tetrahydrodipicolinate:NADP+ oxidoreductase (EC 1.3.1.26), no gene assigned.